Pathway: Dioxin degradation - Actinosynnema mirum
KEGG pathway ami00621
Organism: Actinosynnema mirum (Prokaryotes > Bacteria > Actinomycetota > Actinosynnema)
Derived from the reference map by orthology, which does not show that the pathway is active here.
Class: Metabolism > Xenobiotics biodegradation and metabolism

Dioxins and dioxin-like compounds, including PCDDs, PCDFs and PCBs, are persistent organic pollutants (POPs) that are resistant to environmental degradation. However, POPs can be degraded by certain microorganisms with acquisition of a novel set of enzymes, such as biphenyl degradation by Paraburkholderia xenovorans LB400 involving four novel enzymes encoded in operon-like structures. DDT, another POP, and carbazol are also known to be degraded in similar pathways.

Reactions
2-Hydroxymuconate <=> gamma-Oxalocrotonate (R03966, EC 5.3.2.6). Catalysed by 4-oxalocrotonate tautomerase: Amir_3312.
